DTTP biosynthesis in Aeromicrobium erythreum

Class: Pyrimidine metabolism. Proteins placed by automatic annotation (unreviewed entries).

Member: thymidylate synthase (EC 2.1.1.45). Genes: thyA (AERYTH_07710, A0A0U4C949)
  dUMP + (6R)-5,10-methylene-5,6,7,8-tetrahydrofolate = 7,8-dihydrofolate + dTMP [RHEA:12104]
